Organism: Dicrurus megarhynchus. Proteins placed by automatic annotation (unreviewed entries).

Other members. Genes: Phka1 (DICMEG_R10161, A0A7K9ZBW3), Phkb (DICMEG_R08862, A0A7L0A821)

Pathway: glycogen metabolism (glycan biosynthesis) in Dicrurus megarhynchus.
